Fatty acid oxidation in Veillonella atypica ACS 134 V Col7a
Subsystem of AGORA2 Veillonella atypica ACS 134 V Col7a, a genome-scale metabolic model of Veillonella atypica ACS 134 V Col7a, version 2.01. It holds 11 reactions and 10 genes.

reaction | equation | compartment | EC | gene rule | PMID
ACACT2r: acetyl-CoA C-acyltransferase (butanoyl-CoA) (r) | Acetyl-CoA + Butanoyl-CoA <-> 3-Oxohexanoyl-CoA + CoA | cytosol | 2.3.1.16 | HMPREF9684_RS06035 or (WP_005380963.1 or HMPREF9684_RS06035) | -
ACACT3r: acetyl-CoA C-acyltransferase (hexanoyl-CoA) (r) | Acetyl-CoA + Hexanoyl-CoA (n-C6:0CoA) <-> 3-Oxooctanoyl-CoA + CoA | cytosol | 2.3.1.16 | HMPREF9684_RS06035 | -
ACACT4r: acetyl-CoA C-acyltransferase (octanoyl-CoA) (r) | Acetyl-CoA + Octanoyl-CoA (n-C8:0CoA) <-> 3-Oxodecanoyl-CoA + CoA | cytosol | 2.3.1.16 | HMPREF9684_RS06035 | -
ACACT5r: acetyl-CoA C-acyltransferase (decanoyl-CoA) (r) | Acetyl-CoA + Decanoyl-CoA (n-C10:0CoA) <-> 3-Oxododecanoyl-CoA + CoA | cytosol | 2.3.1.16 | HMPREF9684_RS06035 | -
ACACT6r: acetyl-CoA C-acyltransferase (dodecanoyl-CoA) (r) | Acetyl-CoA + Dodecanoyl-CoA (n-C12:0CoA) <-> 3-Oxotetradecanoyl-CoA + CoA | cytosol | 2.3.1.16 | HMPREF9684_RS06035 | -
ACACT7r: acetyl-CoA C-acyltransferase (tetradecanoyl-CoA) (r) | Acetyl-CoA + Tetradecanoyl-CoA (n-C14:0CoA) <-> 3-oxopalmitoyl-CoA(4-) + CoA | cytosol | 2.3.1.16 | HMPREF9684_RS06035 | -
ACAH: O-Acylcarnitine acylhydrolase | H2O + O-Acylcarnitine <-> R total + L-Carnitine + H+ | cytosol | - | WP_005377850.1 | -
ACCOAC: Acetyl Coenzyme A Carboxylase | Acetyl-CoA + ATP + Bicarbonate -> ADP + H+ + Malonyl-CoA + phosphate | cytosol | 6.4.1.2 | HMPREF9684_RS05155 | -
MCOATA: Malonyl Coenzyme A-Acp Transacylase | acyl carrier protein + Malonyl-CoA <-> CoA + Malonyl-[acyl-carrier protein] | cytosol | 2.3.1.85 | HMPREF9684_RS06265 or WP_005380989.1 | -
ACOATA: Acetyl Coenzyme A Acp Transacylase | acyl carrier protein + Acetyl-CoA <-> Acetyl-ACP + CoA | cytosol | 2.3.1.38 | HMPREF9684_RS06285 and HMPREF9684_RS06255 | -
PCOAAT: Palmitoyl-CoA:retinol O-acyltransferase | O2 + Palmitoyl-CoA (n-C16:0CoA) + All-trans-Retinol -> Retinyl Palmitate + CoA + H2O | cytosol | - | HMPREF9684_RS07080 or pta | -